N-acetylmuramate degradation in Schleiferilactobacillus shenzhenensis LY-73

Class: Amino-sugar metabolism. Proteins placed by automatic annotation (unreviewed entries).

Member: N-acetylmuramic acid 6-phosphate etherase (EC 4.2.1.126). Genes: murQ (L248_3046, U4TT98)
  N-acetyl-D-muramate 6-phosphate + H2O = N-acetyl-D-glucosamine 6-phosphate + (R)-lactate [RHEA:26410]
